# Acarbose and validamycin biosynthesis - Streptococcus macedonicus
KEGG pathway smn00525
Organism: Streptococcus macedonicus (Prokaryotes > Bacteria > Bacilli > Streptococcus)
Projected from a reference pathway through KEGG orthologs, so not all of it need apply to this organism.
Class: Metabolism > Biosynthesis of other secondary metabolites

Reactions
  D-Glucose 1-phosphate => dTDP-glucose. dTTP + D-Glucose 1-phosphate <=> Diphosphate + dTDP-glucose (R02328, EC 2.7.7.24). Catalysed by glucose-1-phosphate thymidylyltransferase: rmlA (SMA_0762).
  dTDP-glucose => dTDP-4-oxo-6-deoxy-D-glucose. dTDP-glucose <=> dTDP-4-oxo-6-deoxy-D-glucose + H2O (R06513, EC 4.2.1.46). Catalysed by dTDP-glucose 4,6-dehydratase: rmlB (SMA_0764).
